External stimuli response > light > UV-A/blue light > PLP-mediated photoperception
Oryza alta, MapMan bin assignment (PLAZA 5.0)

Identifier: 26.1.2.4
Parent bin: External stimuli response > light > UV-A/blue light
Child terms with annotated genes: External stimuli response > light > UV-A/blue light > PLP-mediated photoperception > photoreceptor (PLP) (2)

External stimuli response > light > UV-A/blue light > PLP-mediated photoperception > photoreceptor (PLP) (2):
GWHGAZTO040877, GWHGAZTO053581
